XMP biosynthesis via de novo pathway in Microbacterium paludicola

Class: Purine metabolism. Proteins placed by automatic annotation (unreviewed entries).

Sub-pathway: XMP from IMP
Step 1 of 1: IMP dehydrogenase (EC 1.1.1.205). Genes: guaB (E4U02_12640, A0A4Y9FS18)
  IMP + NAD(+) + H2O = XMP + NADH + H(+) [RHEA:11708]
